A KEGG organism pathway
Organism: Kaistella jeonii (Prokaryotes > Bacteria > Bacteroidota > Kaistella)
Derived from the reference map by orthology, which does not show that the pathway is active here.

Genes
* eno (NCTC13459_01598): Enolase [K01689; EC 4.2.1.11]
* pnp (NCTC13459_02901): Polyribonucleotide nucleotidyltransferase [K00962; EC 2.7.7.8]
* rhlE_1 (NCTC13459_00029): ATP-dependent RNA helicase rhlE [K11927; EC 5.6.2.7]
* rhlE_2 (NCTC13459_00118): ATP-dependent RNA helicase rhlE [K11927; EC 5.6.2.7]
* rnr (NCTC13459_02051): Ribonuclease R [K12573; EC 3.1.13.1]
* cshA (NCTC13459_00110): DEAD-box ATP-dependent RNA helicase CshA [K05592; EC 5.6.2.7]
* deaD (NCTC13459_01224): Cold-shock DEAD box protein A [K05592; EC 5.6.2.7]
* recQ_1 (NCTC13459_00979): ATP-dependent DNA helicase recQ [K03654; EC 5.6.2.4]
* recQ_2 (NCTC13459_01419): ATP-dependent DNA helicase recQ [K03654; EC 5.6.2.4]
* recQ_3 (NCTC13459_01493): ATP-dependent DNA helicase recQ [K03654; EC 5.6.2.4]
* recQ_4 (NCTC13459_01590): ATP-dependent DNA helicase recQ [K03654; EC 5.6.2.4]
* rho (NCTC13459_01871): Transcription termination factor Rho [K03628]
* rny (NCTC13459_03100): Ribonuclease Y [K18682; EC 3.1.-.-]
* pfkA (NCTC13459_01163): 6-phosphofructokinase isozyme 1 [K00850; EC 2.7.1.11]
* dnaK (NCTC13459_01436): Heat shock protein 70 [K04043]
* groL (NCTC13459_02473): chaperonin GroEL [K04077; EC 5.6.1.7]
* ppk (NCTC13459_01448): Polyphosphate kinase [K00937; EC 2.7.4.1]
* cca (NCTC13459_01452): Multifunctional CCA protein [K00970; EC 2.7.7.19]

This pathway is RNA degradation - Kaistella jeonii.
KEGG pathway cjg03018
Class: Genetic Information Processing > Folding, sorting and degradation
